Organism: Mariprofundus ferrooxydans PV-1. Proteins placed by automatic annotation (unreviewed entries).

Sub-pathway: XMP from IMP
Step 1 of 1: IMP dehydrogenase (EC 1.1.1.205). Genes: guaB (SPV1_08546, Q0EYV4)
  IMP + NAD(+) + H2O = XMP + NADH + H(+) [RHEA:11708]

Pathway: XMP biosynthesis via de novo pathway (purine metabolism) in Mariprofundus ferrooxydans PV-1.
